A KEGG organism pathway
Organism: Paramisgurnus dabryanus (large-scale loach) (Eukaryotes > Animals > Fishes > Cypriniformes)
Projected from a reference pathway through KEGG orthologs, so not all of it need apply to this organism.

Interactions and regulation (reference wiring, genes placed by orthology):
- 135745580 [CASP3] activates xkr9.
- 135745580 [CASP3] inhibits atp8a2 group (atp8a2, atp8a1, atp11b, atp11c, 135746602 [ATP11], 135785858 [ATP11]).
- xkr9 binds bsg.
- xkr9 changes state to Phosphatidylserine.
- Phosphatidylserine binds mfge8a/mfge8b, gas6, pros1, adgrb1a/135773731 [ADGRB1] and stab1/stab2.
- mfge8a/mfge8b binds itgav.
- itgav binds itgb3b/itgb3a/itgb5.
- itgb3b/itgb3a/itgb5 binds ptk2aa/ptk2ab.
- ptk2aa/ptk2ab phosphorylates bcar1.
- bcar1 binds crkl/crk.
- crkl/crk activates dock1 by binding.
- dock1 activates rac1a/rac1b/135739479 [RAC1].
- rac1a/rac1b/135739479 [RAC1] activates abca7/abca1b/abca1a.
- gas6 binds mertka, axl and tyro3.
- mertka indirectly activates mapk1/mapk3.
- mapk1/mapk3 indirectly induces expression of ptgs2b/ptgs2a and atp2a1l group (atp2a1l, atp2a2b, atp2a2a, atp2a3, atp2a1, 135785938 [ATP2A]).
- ptgs2b/ptgs2a indirectly activates Prostaglandin E2.
- Prostaglandin E2 activates ptger2a group (ptger2a, ptger4c, ptger4b, 135748570 [PTGER4]).
- ptger2a group indirectly activates creb1b.
- creb1b induces expression of tgfb1a/tgfb1b.
- atp2a1l group indirectly inhibits camk2b1 group (camk2b1, camk2d2, camk2d1, camk2g1, camk2b2, camk2a, camk2g2).
- camk2b1 group phosphorylates mapk14b group (mapk14b, mapk14a, mapk12b, mapk11, mapk13, mapk12a, 135775759 [P38]).
- mapk14b group phosphorylates mapkapk2a/mapkapk2b.
- axl binds elmo1.
- elmo1 binds dock1.
- tyro3 binds elmo1.
- pros1 binds mertka and tyro3.
- adgrb1a/135773731 [ADGRB1] binds elmo1.
- stab1/stab2 binds gulp1b/gulp1a/135776122 [GULP1].
- gulp1b/gulp1a/135776122 [GULP1] activates rac1a/rac1b/135739479 [RAC1].
- atp8a2 group binds cdc50c group (cdc50c, cdc50ab, cdc50aa, tmem30b).
- atp8a2 group changes state to Phosphatidylserine.
- Sphingosine 1-phosphate binds s1pr1.
- s1pr1 activates nfatc2b group (nfatc2b, nfatc2a, nfatc1, nfatc3a, nfatc3b, nfatc4).
- nfatc2b group induces expression of hif1ab group (hif1ab, hif1al, hif1aa, arnt).
- hif1ab group induces expression of epoa/epob.
- epoa/epob binds epor.
- epor activates jak2a/jak2b.
- jak2a/jak2b phosphorylates mapk1/mapk3.
- mapk1/mapk3 activates cebpb.
- cebpb induces expression of pparg.
- pparg binds rxraa/rxrga/rxrab.
- pparg induces expression of mertka, gas6, mfge8a/mfge8b and cd36.
- thbs1b/135738012 [THBS1]/135761037 [THBS1] binds cd36.
- cd36 indirectly activates map2k1/map2k2a/map2k2b.
- map2k1/map2k2a/map2k2b phosphorylates mapk1/mapk3.
- ano6 group (ano6, ano3, ano5b, ano5a, ano7, ano11, ano9b, 135780886 [ANO9]) changes state to Phosphatidylserine.
- calr3a/calr/calr3b binds lrp1aa/lrp1ab and c1qa/c1qc.
- c1qa/c1qc binds lrp1aa/lrp1ab and scarf1.
- lrp1aa/lrp1ab binds gulp1b/gulp1a/135776122 [GULP1].
- scarf1 binds gulp1b/gulp1a/135776122 [GULP1].
- pecam1a binds pecam1a.
- pecam1a activates ptpn6/135788862 [PTPN6].
- adam17b group (adam17b, adam17a, adam10a, adam9b, adam9a, 135727089 [ADAM10], 135768147 [ADAM10]) inhibits mertka.
- megf10/megf11 binds c1qa/c1qc and gulp1b/gulp1a/135776122 [GULP1].
- rab5aa group (rab5aa, rab5ab, rab5b, rab5c) binds tgfbrap1 group (tgfbrap1, vps11, vps16, vps18, vps33a).
- S-Adenosyl-L-methionine activates dnmt3aa/dnmt3ab.
- dnmt3aa/dnmt3ab indirectly inhibits dusp5 group (dusp5, dusp2, dusp16, dusp7, dusp4, dusp8a).
- dusp5 group inhibits mapk1/mapk3.
- NAD+ activates sirt1.
- sirt1 activates pbx1a/pbx1b.
- pbx1a/pbx1b induces expression of il10/135719422 [IL10].
- slc66a1 changes state to L-Arginine.
- vps11 group (vps11, vps16, vps18, vps33a, vps39, vps41) binds rab7a/rab7b/135744129 [RAB7A].
- lipf activates nr1h3 and ppardb/pparda/pparg.
- nr1h3 induces expression of abca7/abca1b/abca1a and tgfb1a/tgfb1b.
- pla2g15 activates ppardb/pparda/pparg.

Genes:
- 135773735: ubiquinol-cytochrome c reductase iron-sulfur subunit [K00411; EC 7.1.1.8]
- uqcrfs1 (135778751): ubiquinol-cytochrome c reductase iron-sulfur subunit [K00411; EC 7.1.1.8]
- lipf (135720444): lysosomal acid lipase/cholesteryl ester hydrolase [K01052; EC 3.1.1.13]
- 135789071: caspase 1 [K01370; EC 3.4.22.36]
- caspa (135789072): caspase 1 [K01370; EC 3.4.22.36]
- arg1 (135734711): arginase [K01476; EC 3.5.3.1]
- arg2 (135786874): arginase [K01476; EC 3.5.3.1]
- 135778300: ornithine decarboxylase-like isoform X1 [K01581; EC 4.1.1.17]
- 135745580: caspase-3-like isoform X1 [K02187; EC 3.4.22.56]
- panx1a (135752822): pannexin 1 [K03443]
- panx1b (135783029): pannexin 1 [K03443]
- pros1 (141282035): protein S [K03908]
- c1qa (135776292): complement C1q subcomponent subunit A [K03986]
- c1qc (135776291): complement C1q subcomponent subunit C [K03988]
- ptger2a (135727067): prostaglandin E receptor 2 [K04259]
- 135748570: prostaglandin E2 receptor EP4 subtype-like [K04261]
- ptger4c (135764126): prostaglandin E receptor 4 [K04261]
- ptger4b (135782970): prostaglandin E receptor 4 [K04261]
- s1pr1 (135727222): sphingosine 1-phosphate receptor 1 [K04288]
- map2k1 (135769579): mitogen-activated protein kinase kinase 1 [K04368; EC 2.7.12.2]
- map2k2a (135728808): mitogen-activated protein kinase kinase 2 [K04369; EC 2.7.12.2]
- map2k2b (135757813): mitogen-activated protein kinase kinase 2 [K04369; EC 2.7.12.2]
- mapk1 (135732664): (RefSeq) mitogen-activated protein kinase 1 isoform X1 [K04371; EC 2.7.11.24]
- mapk3 (135758960): (RefSeq) mitogen-activated protein kinase 3 [K04371; EC 2.7.11.24]
- rac1a (135734732): (RefSeq) ras-related C3 botulinum toxin substrate 1 [K04392]
- 135739479: ras-related C3 botulinum toxin substrate 1-like [K04392]
- rac1b (135745342): (RefSeq) ras-related C3 botulinum toxin substrate 1b [K04392]
- casp21 (135721590): caspase 7 [K04397; EC 3.4.22.60]
- casp7 (135744446): caspase 7 [K04397; EC 3.4.22.60]
- crkl (135721770): C-crk adapter molecule crk [K04438]
- crk (135771060): C-crk adapter molecule crk [K04438]
- mapk14b (135719149): p38 MAP kinase [K04441; EC 2.7.11.24]
- mapk14a (135729374): p38 MAP kinase [K04441; EC 2.7.11.24]
- mapk12b (135746995): p38 MAP kinase [K04441; EC 2.7.11.24]
- mapk11 (135746997): p38 MAP kinase [K04441; EC 2.7.11.24]
- mapk13 (135752058): p38 MAP kinase [K04441; EC 2.7.11.24]
- mapk12a (135773704): p38 MAP kinase [K04441; EC 2.7.11.24]
- 135775759: p38 MAP kinase [K04441; EC 2.7.11.24]
- mapkapk2a (135718982): mitogen-activated protein kinase-activated protein kinase 2 [K04443; EC 2.7.11.1]
- mapkapk2b (135729682): mitogen-activated protein kinase-activated protein kinase 2 [K04443; EC 2.7.11.1]
- nfatc1 (135778444): nuclear factor of activated T-cells, cytoplasmic 1 [K04446]
- jak2a (135721379): Janus kinase 2 [K04447; EC 2.7.10.2]
- jak2b (135774346): Janus kinase 2 [K04447; EC 2.7.10.2]
- dusp5 (135741031): (RefSeq) dual specificity protein phosphatase 5 [K04459; EC 3.1.3.16, 3.1.3.48]
- dusp2 (135741436): (RefSeq) dual specificity protein phosphatase 2 [K04459; EC 3.1.3.16, 3.1.3.48]
- dusp16 (135745031): (RefSeq) dual specificity protein phosphatase 16 [K04459; EC 3.1.3.16, 3.1.3.48]
- dusp7 (135758191): (RefSeq) dual specificity protein phosphatase 7 [K04459; EC 3.1.3.16, 3.1.3.48]
- dusp4 (135776223): (RefSeq) dual specificity protein phosphatase 4 [K04459; EC 3.1.3.16, 3.1.3.48]
- dusp8a (135781617): (RefSeq) dual specificity protein phosphatase 8 isoform X1 [K04459; EC 3.1.3.16, 3.1.3.48]
- ppardb (135729363): peroxisome proliferator-activated receptor delta [K04504]
- pparda (135748131): peroxisome proliferator-activated receptor delta [K04504]
- camk2b1 (135732531): calcium/calmodulin-dependent protein kinase (CaM kinase) II [K04515; EC 2.7.11.17]
- camk2d2 (135735839): calcium/calmodulin-dependent protein kinase (CaM kinase) II [K04515; EC 2.7.11.17]
- camk2d1 (135743874): calcium/calmodulin-dependent protein kinase (CaM kinase) II [K04515; EC 2.7.11.17]
- camk2g1 (135744378): calcium/calmodulin-dependent protein kinase (CaM kinase) II [K04515; EC 2.7.11.17]
- camk2b2 (135744674): calcium/calmodulin-dependent protein kinase (CaM kinase) II [K04515; EC 2.7.11.17]
- camk2a (135776781): calcium/calmodulin-dependent protein kinase (CaM kinase) II [K04515; EC 2.7.11.17]
- camk2g2 (135787131): calcium/calmodulin-dependent protein kinase (CaM kinase) II [K04515; EC 2.7.11.17]
- lrp1aa (135747336): low-density lipoprotein receptor-related protein 1 (alpha-2-macroglobulin receptor) [K04550]
- lrp1ab (135775467): low-density lipoprotein receptor-related protein 1 (alpha-2-macroglobulin receptor) [K04550]
- 135773731: adhesion G protein-coupled receptor B1 [K04596]
- adgrb1a (135788983): adhesion G protein-coupled receptor B1 [K04596]
- sphk2 (135727490): sphingosine kinase [K04718; EC 2.7.1.91]
- sphk1 (135768897): sphingosine kinase [K04718; EC 2.7.1.91]
- epor (135734169): (RefSeq) erythropoietin receptor [K05079]
- axl (135771502): AXL receptor tyrosine kinase [K05115; EC 2.7.10.1]
- tyro3 (135735037): TYRO3 protein tyrosine kinase 3 [K05116; EC 2.7.10.1]
- mertka (135786679): c-mer proto-oncogene tyrosine kinase [K05117; EC 2.7.10.1]
- epoa (135750840): (RefSeq) LOW QUALITY PROTEIN: erythropoietin [K05437]
- epob (135779872): (RefSeq) erythropoietin b [K05437]
- 135719422: interleukin-10-like [K05443]
- il10 (135719425): (RefSeq) interleukin-10 [K05443]
- gas6 (135736131): (RefSeq) growth arrest-specific protein 6 [K05464]
- abca7 (135719197): ATP-binding cassette, subfamily A (ABC1), member 1 [K05641]
- abca1b (135762895): ATP-binding cassette, subfamily A (ABC1), member 1 [K05641]
- abca1a (135785705): ATP-binding cassette, subfamily A (ABC1), member 1 [K05641]
- ptpn6 (135727510): (RefSeq) tyrosine-protein phosphatase non-receptor type 6 isoform X1 [K05697; EC 3.1.3.48]
- 135788862: tyrosine-protein phosphatase non-receptor type 6-like isoform X1 [K05697; EC 3.1.3.48]
- ptk2aa (135774137): (RefSeq) protein tyrosine kinase 2aa isoform X1 [K05725; EC 2.7.10.2]
- ptk2ab (135788835): (RefSeq) focal adhesion kinase 1 isoform X11 [K05725; EC 2.7.10.2]
- bcar1 (135769639): breast cancer anti-estrogen resistance 1 [K05726]
- atp2a1l (135720511): P-type Ca2+ transporter type 2A [K05853; EC 7.2.2.10]
- atp2a2b (135721741): P-type Ca2+ transporter type 2A [K05853; EC 7.2.2.10]
- atp2a2a (135730427): P-type Ca2+ transporter type 2A [K05853; EC 7.2.2.10]
- atp2a3 (135732250): P-type Ca2+ transporter type 2A [K05853; EC 7.2.2.10]
- atp2a1 (135769980): P-type Ca2+ transporter type 2A [K05853; EC 7.2.2.10]
- 135785938: P-type Ca2+ transporter type 2A [K05853; EC 7.2.2.10]
- creb1b (135733252): cyclic AMP-responsive element-binding protein 1 [K05870]
- adam17b (135738767): disintegrin and metalloproteinase domain-containing protein 17 [K06059; EC 3.4.24.86]
- adam17a (135778068): disintegrin and metalloproteinase domain-containing protein 17 [K06059; EC 3.4.24.86]
- pla2g15 (135758899): lysophospholipase III [K06129; EC 3.1.1.5]
- cd36 (135749931): (RefSeq) platelet glycoprotein 4 [K06259]
- pecam1a (135744792): platelet/endothelial cell adhesion molecule [K06471]
- itgav (135731085): (RefSeq) integrin alpha-V [K06487]
- itgb3b (135720258): (RefSeq) integrin beta-3b [K06493]
- itgb3a (135770948): (RefSeq) integrin beta-3a [K06493]
- bsg (135728189): (RefSeq) basigin isoform X1 [K06535]
- itgb5 (135733154): integrin beta 5 [K06588]
- 135727089: disintegrin and metalloproteinase domain-containing protein 10 [K06704; EC 3.4.24.81]
- adam10a (135749325): disintegrin and metalloproteinase domain-containing protein 10 [K06704; EC 3.4.24.81]
- 135768147: disintegrin and metalloproteinase domain-containing protein 10 [K06704; EC 3.4.24.81]
- adam9b (135720491): disintegrin and metalloproteinase domain-containing protein 9 [K06834; EC 3.4.24.-]
- adam9a (135729695): disintegrin and metalloproteinase domain-containing protein 9 [K06834; EC 3.4.24.-]
- ptpn11a (135745339): (RefSeq) tyrosine-protein phosphatase non-receptor type 11 [K07293; EC 3.1.3.48]
- ptpn11b (135775547): (RefSeq) tyrosine-protein phosphatase non-receptor type 11b isoform X1 [K07293; EC 3.1.3.48]
- slc2a1b (135770061): MFS transporter, SP family, solute carrier family 2 (facilitated glucose transporter), member 1 [K07299]
- slc2a1a (135775566): MFS transporter, SP family, solute carrier family 2 (facilitated glucose transporter), member 1 [K07299]
- slc2a1c (135778215): MFS transporter, SP family, solute carrier family 2 (facilitated glucose transporter), member 1 [K07299]
- rab14l (135774141): (RefSeq) ras-related protein Rab-14 [K07881]
- rab14 (135774292): (RefSeq) ras-related protein Rab-14 [K07881]
- rab5aa (135778594): (RefSeq) RAB5A, member RAS oncogene family, a [K07887]
- rab5ab (135789209): (RefSeq) RAB5A, member RAS oncogene family, b [K07887]
- rab5b (135782303): (RefSeq) ras-related protein Rab-5B [K07888]
- rab5c (135770120): (RefSeq) ras-related protein Rab-5C [K07889]
- rab7a (135719041): (RefSeq) ras-related protein Rab-7a [K07897; EC 3.6.5.2]
- rab7b (135729818): (RefSeq) ras-related protein Rab-7b [K07897; EC 3.6.5.2]
- 135744129: ras-related protein rab7 [K07897; EC 3.6.5.2]
- calr3a (135723064): calreticulin [K08057]
- calr (135730511): calreticulin [K08057]
- calr3b (135744043): calreticulin [K08057]
- slc16a1b (135729455): (RefSeq) monocarboxylate transporter 1b [K08179]
- hif1ab (135738975): hypoxia-inducible factor 1 alpha [K08268]
- hif1al (135771036): hypoxia-inducible factor 1 alpha [K08268]
- hif1aa (135786894): hypoxia-inducible factor 1 alpha [K08268]
- rxraa (135721749): retinoid X receptor alpha [K08524]
- rxrga (135766720): retinoid X receptor alpha [K08524]
- rxrab (135774314): retinoid X receptor alpha [K08524]
- pparg (135747333): peroxisome proliferator-activated receptor gamma [K08530]
- nr1h3 (135749317): liver X receptor alpha [K08536]
- 135740402: carnitine O-palmitoyltransferase 1, liver isoform [K08765; EC 2.3.1.21]
- cpt1a2b (135768168): carnitine O-palmitoyltransferase 1, liver isoform [K08765; EC 2.3.1.21]
- cpt1b (135773777): carnitine O-palmitoyltransferase 1, liver isoform [K08765; EC 2.3.1.21]
- cpt1aa (135778716): carnitine O-palmitoyltransferase 1, liver isoform [K08765; EC 2.3.1.21]
- cpt1ab (135781627): carnitine O-palmitoyltransferase 1, liver isoform [K08765; EC 2.3.1.21]
- arnt (135720925): aryl hydrocarbon receptor nuclear translocator [K09097]
- pbx1a (135766667): pre-B-cell leukemia transcription factor 1 [K09355]
- pbx1b (135783214): pre-B-cell leukemia transcription factor 1 [K09355]
- cebpb (135729477): CCAAT/enhancer binding protein (C/EBP), beta [K10048]
- ch25h (135720452): cholesterol 25-hydroxylase [K10223; EC 1.14.99.38]
- ch25hl2 (135721813): cholesterol 25-hydroxylase [K10223; EC 1.14.99.38]
- ch25hl3 (135748669): cholesterol 25-hydroxylase [K10223; EC 1.14.99.38]
- ch25hl1.2 (135769293): cholesterol 25-hydroxylase [K10223; EC 1.14.99.38]
- sirt1 (135786722): NAD-dependent protein deacetylase sirtuin 1 [K11411; EC 2.3.1.286]
- ptgs2b (135738117): prostaglandin-endoperoxide synthase 2 [K11987; EC 1.14.99.1]
- ptgs2a (135766723): prostaglandin-endoperoxide synthase 2 [K11987; EC 1.14.99.1]
- elmo1 (135782345): engulfment and cell motility protein 1 [K12366]
- sgk2b (135743250): serum/glucocorticoid-regulated kinase 1 [K13302; EC 2.7.11.1]
- sgk1 (135775360): serum/glucocorticoid-regulated kinase 1 [K13302; EC 2.7.11.1]
- 135783428: serum/glucocorticoid-regulated kinase 1 [K13302; EC 2.7.11.1]
- tgfb1a (135771506): (RefSeq) transforming growth factor, beta 1a [K13375]
- tgfb1b (135776262): (RefSeq) transforming growth factor beta-1 proprotein [K13375]
- dock1 (135743142): dedicator of cytokinesis protein 1 [K13708]
- atp8a2 (135740125): phospholipid-transporting ATPase [K14802; EC 7.6.2.1]
- atp8a1 (135758947): phospholipid-transporting ATPase [K14802; EC 7.6.2.1]
- 135738012: thrombospondin-1-like [K16857]
- thbs1b (135738786): thrombospondin 1 [K16857]
- 135761037: thrombospondin 1 [K16857]
- mfge8a (135778720): (RefSeq) milk fat globule EGF and factor V\/VIII domain containing a [K17253]
- mfge8b (135781392): (RefSeq) milk fat globule EGF and factor V\/VIII domain containing b isoform X1 [K17253]
- nfatc2b (135769942): nuclear factor of activated T-cells, cytoplasmic 2 [K17332]
- nfatc2a (135775196): nuclear factor of activated T-cells, cytoplasmic 2 [K17332]
- nfatc3a (135749339): nuclear factor of activated T-cells, cytoplasmic 3 [K17333]
- nfatc3b (135780911): nuclear factor of activated T-cells, cytoplasmic 3 [K17333]
- nfatc4 (135767361): nuclear factor of activated T-cells, cytoplasmic 4 [K17334]
- dnmt3aa (135738373): DNA (cytosine-5)-methyltransferase 3 [K17398; EC 2.1.1.37]
- dnmt3ab (135778085): DNA (cytosine-5)-methyltransferase 3 [K17398; EC 2.1.1.37]
- stab2 (135779218): stabilin-2 [K19013]
- stab1 (135724596): stabilin-1 [K19020]
- ano5b (135749323): anoctamin-5 [K19480]
- ano5a (135780888): anoctamin-5 [K19480]
- ano3 (135788039): anoctamin-3 [K19498]
- ano6 (135758755): anoctamin-6 [K19500]
- ano7 (135771524): anoctamin-7 [K19501]
- ano11 (135775544): anoctamin-7 [K19501]
- ano9b (135749158): anoctamin-9 [K19503]
- 135780886: anoctamin-9 [K19503]
- tgfbrap1 (135717836): vacuolar protein sorting-associated protein 3 [K20177]
- vps11 (135740779): vacuolar protein sorting-associated protein 11 [K20179]
- vps16 (135783115): vacuolar protein sorting-associated protein 16 [K20180]
- vps18 (135738800): vacuolar protein sorting-associated protein 18 [K20181]
- vps33a (135774167): vacuolar protein sorting-associated protein 33A [K20182]
- vps39 (135748966): Vam6/Vps39-like protein vacuolar protein sorting-associated protein 39 [K20183]
- vps41 (135785453): vacuolar protein sorting-associated protein 41 [K20184]
- gulp1b (135717899): PTB domain-containing engulfment adapter protein 1 [K23285]
- gulp1a (135733503): PTB domain-containing engulfment adapter protein 1 [K23285]
- 135776122: PTB domain-containing engulfment adapter protein 1 [K23285]
- slc66a1 (135752034): solute carrier family 66 (lysosomal lysine-arginine transporter), member 1 [K23678]
- megf10 (135718117): multiple epidermal growth factor-like domains protein 10/11 [K24068]
- megf11 (135773593): multiple epidermal growth factor-like domains protein 10/11 [K24068]
- scarf1 (135770998): scavenger receptor class F member 1 [K24318]
- xkr9 (135785487): XK-related protein 9 [K26814]
- atp11b (135740837): phospholipid-transporting ATPase [K26934; EC 7.6.2.1]
- 135746602: phospholipid-transporting ATPase [K26934; EC 7.6.2.1]
- atp11c (135756449): phospholipid-transporting ATPase [K26934; EC 7.6.2.1]
- 135785858: phospholipid-transporting ATPase [K26934; EC 7.6.2.1]
- cdc50c (135733297): cell cycle control protein 50 [K26935]
- cdc50ab (135739109): cell cycle control protein 50 [K26935]
- cdc50aa (135749040): cell cycle control protein 50 [K26935]
- tmem30b (135777958): cell cycle control protein 50 [K26935]

This pathway is Efferocytosis - Paramisgurnus dabryanus (large-scale loach).
KEGG pathway pdab04148
Class: Cellular Processes > Transport and catabolism
